ecModel_batch_curated (Yeast-Species-GEMs, ec_Dekkera_bruxellensis_GEM): Fatty acid elongation
Organism: Brettanomyces bruxellensis
45 reactions and 6 genes.

reaction | equation | compartment | EC | gene rule | PMID
peroxisomal acyl-CoA thioesterase | decanoyl-CoA + H2O -> coenzyme A + decanoate + H+ | peroxisome | 3.1.2.2 | A0A3F2Y3J1_DEKBR | -
peroxisomal acyl-CoA thioesterase | H2O + lauroyl-CoA -> coenzyme A + H+ + laurate | peroxisome | 3.1.2.2 | A0A3F2Y3J1_DEKBR | -
peroxisomal acyl-CoA thioesterase | H2O + palmitoyl-CoA -> coenzyme A + H+ + palmitate | peroxisome | 3.1.2.2 | A0A3F2Y3J1_DEKBR | -
peroxisomal acyl-CoA thioesterase | H2O + myristoyl-CoA -> coenzyme A + H+ + myristate | peroxisome | 3.1.2.2 | A0A3F2Y3J1_DEKBR | -
peroxisomal acyl-CoA thioesterase | H2O + stearoyl-CoA -> coenzyme A + H+ + stearate | peroxisome | 3.1.2.2 | A0A3F2Y3J1_DEKBR | -
peroxisomal acyl-CoA thioesterase | H2O + octanoyl-CoA -> coenzyme A + H+ + octanoate | peroxisome | 3.1.2.2 | A0A3F2Y3J1_DEKBR | -
enoyl-ACP reductase (butanoyl-ACP) | H+ + NADPH + trans-but-2-enoyl-ACP -> NADP(+) + butanoyl-ACP | mitochondrion | 1.3.1.104 | A0A3F2Y7Y0_DEKBR | -
enoyl-ACP reductase (hexanoyl-ACP) | H+ + NADPH + trans-hex-2-enoyl-ACP -> NADP(+) + hexanoyl-ACP | mitochondrion | 1.3.1.104 | A0A3F2Y7Y0_DEKBR | -
enoyl-ACP reductase (octanoyl-ACP) | H+ + NADPH + trans-oct-2-enoyl-ACP -> NADP(+) + octanoyl-ACP | mitochondrion | 1.3.1.104 | A0A3F2Y7Y0_DEKBR | -
peroxisomal acyl-CoA thioesterase (4:0) | H2O + butanoyl-CoA -> coenzyme A + H+ + butyrate | peroxisome | 3.1.2.2 | A0A3F2Y3J1_DEKBR | -
peroxisomal acyl-CoA thioesterase (6:0) | H2O + hexanoyl-CoA -> coenzyme A + H+ + hexanoate | peroxisome | 3.1.2.2 | A0A3F2Y3J1_DEKBR | -
peroxisomal acyl-CoA thioesterase (16:1) | H2O + palmitoleoyl-CoA(4-) -> coenzyme A + H+ + palmitoleate | peroxisome | 3.1.2.2 | A0A3F2Y3J1_DEKBR | -
peroxisomal acyl-CoA thioesterase (18:1) | H2O + oleoyl-CoA -> coenzyme A + H+ + oleate | peroxisome | 3.1.2.2 | A0A3F2Y3J1_DEKBR | -
trans-2-enoyl-CoA reductase (n-C14:0CoA) | H+ + NADPH + trans-tetradec-2-enoyl-CoA -> myristoyl-CoA + NADP(+) | endoplasmic reticulum membrane | 1.3.1.93 | A0A3F2Y3T6_DEKBR | -
trans-2-enoyl-CoA reductase (n-C16:0CoA) | H+ + NADPH + trans-hexadec-2-enoyl-CoA -> palmitoyl-CoA + NADP(+) | endoplasmic reticulum membrane | 1.3.1.93 | A0A3F2Y3T6_DEKBR | -
elongase II (3-oxooctadecanoyl-CoA) (No1) | malonyl-CoA [endoplasmic reticulum membrane] + H+ [endoplasmic reticulum membrane] + palmitoyl-CoA [endoplasmic reticulum membrane] + 2.7778e-06 prot_A0A3F2XYM5 [cytoplasm] -> carbon dioxide [endoplasmic reticulum membrane] + coenzyme A [endoplasmic reticulum membrane] + 3-oxooctadecanoyl-CoA [endoplasmic reticulum membrane] | several | - | A0A3F2XYM5_DEKBR | -
trans-2-enoyl-CoA reductase (n-C18:0CoA) | H+ + NADPH + trans-octadec-2-enoyl-CoA -> stearoyl-CoA + NADP(+) | endoplasmic reticulum membrane | 1.3.1.93 | A0A3F2Y3T6_DEKBR | -
elongase II or III (3-oxoicosanoyl-CoA) (arm) | malonyl-CoA + H+ + stearoyl-CoA -> pmet_r_2157 | endoplasmic reticulum membrane | - | A0A3F2XYM5_DEKBR or A0A3F2XZ99_DEKBR | -
elongase II or III (3-oxoicosanoyl-CoA) (No1) | 2.7778e-06 prot_A0A3F2XYM5 [cytoplasm] + pmet_r_2157 [endoplasmic reticulum membrane] -> carbon dioxide [endoplasmic reticulum membrane] + coenzyme A [endoplasmic reticulum membrane] + 3-oxoicosanoyl-CoA [endoplasmic reticulum membrane] | several | - | A0A3F2XYM5_DEKBR | -
elongase II or III (3-oxoicosanoyl-CoA) (No2) | pmet_r_2157 [endoplasmic reticulum membrane] + 2.7778e-06 prot_A0A3F2XZ99 [cytoplasm] -> carbon dioxide [endoplasmic reticulum membrane] + coenzyme A [endoplasmic reticulum membrane] + 3-oxoicosanoyl-CoA [endoplasmic reticulum membrane] | several | - | A0A3F2XZ99_DEKBR | -
trans-2-enoyl-CoA reductase (n-C20:0CoA) | H+ + NADPH + trans-icos-2-enoyl-CoA -> icosanoyl-CoA + NADP(+) | endoplasmic reticulum membrane | 1.3.1.93 | A0A3F2Y3T6_DEKBR | -
elongase II or III (3-oxodocosanoyl-CoA) (arm) | malonyl-CoA + H+ + icosanoyl-CoA -> pmet_r_2158 | endoplasmic reticulum membrane | - | A0A3F2XYM5_DEKBR or A0A3F2XZ99_DEKBR | -
elongase II or III (3-oxodocosanoyl-CoA) (No1) | 2.7778e-06 prot_A0A3F2XYM5 [cytoplasm] + pmet_r_2158 [endoplasmic reticulum membrane] -> carbon dioxide [endoplasmic reticulum membrane] + coenzyme A [endoplasmic reticulum membrane] + 3-oxodocosanoyl-CoA [endoplasmic reticulum membrane] | several | - | A0A3F2XYM5_DEKBR | -
elongase II or III (3-oxodocosanoyl-CoA) (No2) | 2.7778e-06 prot_A0A3F2XZ99 [cytoplasm] + pmet_r_2158 [endoplasmic reticulum membrane] -> carbon dioxide [endoplasmic reticulum membrane] + coenzyme A [endoplasmic reticulum membrane] + 3-oxodocosanoyl-CoA [endoplasmic reticulum membrane] | several | - | A0A3F2XZ99_DEKBR | -
trans-2-enoyl-CoA reductase (n-C22:0CoA) | H+ + NADPH + trans-docos-2-enoyl-CoA -> docosanoyl-CoA + NADP(+) | endoplasmic reticulum membrane | 1.3.1.93 | A0A3F2Y3T6_DEKBR | -
elongase II or III (3-oxotetracosanoyl-CoA) (arm) | malonyl-CoA + H+ + docosanoyl-CoA -> pmet_r_2159 | endoplasmic reticulum membrane | - | A0A3F2XYM5_DEKBR or A0A3F2XZ99_DEKBR | -
elongase II or III (3-oxotetracosanoyl-CoA) (No1) | 2.7778e-06 prot_A0A3F2XYM5 [cytoplasm] + pmet_r_2159 [endoplasmic reticulum membrane] -> carbon dioxide [endoplasmic reticulum membrane] + coenzyme A [endoplasmic reticulum membrane] + 3-oxotetracosanoyl-CoA [endoplasmic reticulum membrane] | several | - | A0A3F2XYM5_DEKBR | -
elongase II or III (3-oxotetracosanoyl-CoA) (No2) | 2.7778e-06 prot_A0A3F2XZ99 [cytoplasm] + pmet_r_2159 [endoplasmic reticulum membrane] -> carbon dioxide [endoplasmic reticulum membrane] + coenzyme A [endoplasmic reticulum membrane] + 3-oxotetracosanoyl-CoA [endoplasmic reticulum membrane] | several | - | A0A3F2XZ99_DEKBR | -
trans-2-enoyl-CoA reductase (n-C24:0CoA) | H+ + NADPH + trans-tetracos-2-enoyl-CoA -> tetracosanoyl-CoA + NADP(+) | endoplasmic reticulum membrane | 1.3.1.93 | A0A3F2Y3T6_DEKBR | -
elongase III (3-oxohexacosanoyl-CoA) (No1) | malonyl-CoA [endoplasmic reticulum membrane] + H+ [endoplasmic reticulum membrane] + tetracosanoyl-CoA [endoplasmic reticulum membrane] + 2.7778e-06 prot_A0A3F2XZ99 [cytoplasm] -> carbon dioxide [endoplasmic reticulum membrane] + coenzyme A [endoplasmic reticulum membrane] + 3-oxohexacosanoyl-CoA [endoplasmic reticulum membrane] | several | - | A0A3F2XZ99_DEKBR | -
trans-2-enoyl-CoA reductase (n-C26:0CoA) | H+ + NADPH + trans-hexacos-2-enoyl-CoA -> NADP(+) + hexacosanoyl-CoA | endoplasmic reticulum membrane | 1.3.1.93 | A0A3F2Y3T6_DEKBR | -
B-hydroxyacyl-CoA dehydratase (trans-tetradec-2-enoyl-CoA) (No1) | (S)-3-hydroxytetradecanoyl-CoA [endoplasmic reticulum membrane] + 6.3131e-11 prot_A0A3F2XYD2 [cytoplasm] -> H2O [endoplasmic reticulum membrane] + trans-tetradec-2-enoyl-CoA [endoplasmic reticulum membrane] | several | - | A0A3F2XYD2_DEKBR | -
B-hydroxyacyl-CoA dehydratase (trans-tetradec-2-enoyl-CoA) (reversible) (No1) | H2O [endoplasmic reticulum membrane] + trans-tetradec-2-enoyl-CoA [endoplasmic reticulum membrane] + 6.3131e-11 prot_A0A3F2XYD2 [cytoplasm] -> (S)-3-hydroxytetradecanoyl-CoA [endoplasmic reticulum membrane] | several | - | A0A3F2XYD2_DEKBR | -
B-hydroxyacyl-CoA dehydratase (trans-hexadec-2-enoyl-CoA) (No1) | (S)-3-hydroxypalmitoyl-CoA [endoplasmic reticulum membrane] + 6.3131e-11 prot_A0A3F2XYD2 [cytoplasm] -> H2O [endoplasmic reticulum membrane] + trans-hexadec-2-enoyl-CoA [endoplasmic reticulum membrane] | several | - | A0A3F2XYD2_DEKBR | -
B-hydroxyacyl-CoA dehydratase (trans-hexadec-2-enoyl-CoA) (reversible) (No1) | H2O [endoplasmic reticulum membrane] + trans-hexadec-2-enoyl-CoA [endoplasmic reticulum membrane] + 6.3131e-11 prot_A0A3F2XYD2 [cytoplasm] -> (S)-3-hydroxypalmitoyl-CoA [endoplasmic reticulum membrane] | several | - | A0A3F2XYD2_DEKBR | -
B-hydroxyacyl-CoA dehydratase (trans-octadec-2-enoyl-CoA) (No1) | 3-hydroxyoctadecanoyl-CoA [endoplasmic reticulum membrane] + 6.3131e-11 prot_A0A3F2XYD2 [cytoplasm] -> H2O [endoplasmic reticulum membrane] + trans-octadec-2-enoyl-CoA [endoplasmic reticulum membrane] | several | - | A0A3F2XYD2_DEKBR | -
B-hydroxyacyl-CoA dehydratase (trans-octadec-2-enoyl-CoA) (reversible) (No1) | H2O [endoplasmic reticulum membrane] + trans-octadec-2-enoyl-CoA [endoplasmic reticulum membrane] + 6.3131e-11 prot_A0A3F2XYD2 [cytoplasm] -> 3-hydroxyoctadecanoyl-CoA [endoplasmic reticulum membrane] | several | - | A0A3F2XYD2_DEKBR | -
B-hydroxyacyl-CoA dehydratase (trans-icos-2-enoyl-CoA) (No1) | 3-hydroxyicosanoyl-CoA [endoplasmic reticulum membrane] + 6.3131e-11 prot_A0A3F2XYD2 [cytoplasm] -> H2O [endoplasmic reticulum membrane] + trans-icos-2-enoyl-CoA [endoplasmic reticulum membrane] | several | - | A0A3F2XYD2_DEKBR | -
B-hydroxyacyl-CoA dehydratase (trans-icos-2-enoyl-CoA) (reversible) (No1) | H2O [endoplasmic reticulum membrane] + trans-icos-2-enoyl-CoA [endoplasmic reticulum membrane] + 6.3131e-11 prot_A0A3F2XYD2 [cytoplasm] -> 3-hydroxyicosanoyl-CoA [endoplasmic reticulum membrane] | several | - | A0A3F2XYD2_DEKBR | -
B-hydroxyacyl-CoA dehydratase (trans-docos-2-enoyl-CoA) (No1) | 3-hydroxydocosanoyl-CoA [endoplasmic reticulum membrane] + 6.3131e-11 prot_A0A3F2XYD2 [cytoplasm] -> H2O [endoplasmic reticulum membrane] + trans-docos-2-enoyl-CoA [endoplasmic reticulum membrane] | several | - | A0A3F2XYD2_DEKBR | -
B-hydroxyacyl-CoA dehydratase (trans-docos-2-enoyl-CoA) (reversible) (No1) | H2O [endoplasmic reticulum membrane] + trans-docos-2-enoyl-CoA [endoplasmic reticulum membrane] + 6.3131e-11 prot_A0A3F2XYD2 [cytoplasm] -> 3-hydroxydocosanoyl-CoA [endoplasmic reticulum membrane] | several | - | A0A3F2XYD2_DEKBR | -
B-hydroxyacyl-CoA dehydratase (trans-tetracos-2-enoyl-CoA) (No1) | 3-hydroxytetracosanoyl-CoA [endoplasmic reticulum membrane] + 6.3131e-11 prot_A0A3F2XYD2 [cytoplasm] -> H2O [endoplasmic reticulum membrane] + trans-tetracos-2-enoyl-CoA [endoplasmic reticulum membrane] | several | - | A0A3F2XYD2_DEKBR | -
B-hydroxyacyl-CoA dehydratase (trans-tetracos-2-enoyl-CoA) (reversible) (No1) | H2O [endoplasmic reticulum membrane] + trans-tetracos-2-enoyl-CoA [endoplasmic reticulum membrane] + 6.3131e-11 prot_A0A3F2XYD2 [cytoplasm] -> 3-hydroxytetracosanoyl-CoA [endoplasmic reticulum membrane] | several | - | A0A3F2XYD2_DEKBR | -
B-hydroxyacyl-CoA dehydratase (trans-hexacos-2-enoyl-CoA) (No1) | (S)-3-hydroxyhexacosanoyl-CoA [endoplasmic reticulum membrane] + 6.3131e-11 prot_A0A3F2XYD2 [cytoplasm] -> H2O [endoplasmic reticulum membrane] + trans-hexacos-2-enoyl-CoA [endoplasmic reticulum membrane] | several | - | A0A3F2XYD2_DEKBR | -
B-hydroxyacyl-CoA dehydratase (trans-hexacos-2-enoyl-CoA) (reversible) (No1) | H2O [endoplasmic reticulum membrane] + trans-hexacos-2-enoyl-CoA [endoplasmic reticulum membrane] + 6.3131e-11 prot_A0A3F2XYD2 [cytoplasm] -> (S)-3-hydroxyhexacosanoyl-CoA [endoplasmic reticulum membrane] | several | - | A0A3F2XYD2_DEKBR | -